Cell Envelope Biosynthesis in Roseomonas rosea DSM 14916
Subsystem of EMBL GEMs Roseomonas rosea DSM 14916, a genome-scale metabolic model of Roseomonas rosea DSM 14916. It holds 106 reactions and 44 genes.
The model file names no subsystems; reactions are grouped by the subsystem or pathway that their identifiers have in BiGG, VMH, KEGG or MetaCyc, so a group may be only a fragment of its pathway.

1. 3-oxoacyl-[acyl-carrier-protein] reductase (n-C4:0) (3OAR40), EC 1.1.1.100
   Acetoacetyl-ACP + H+ + Nicotinamide adenine dinucleotide phosphate - reduced <=> (3R)-3-Hydroxyacyl-[acyl-carrier protein] + Nicotinamide adenine dinucleotide phosphate  (cytosol)
   Genes: WP_073130197.1 or WP_073133225.1 or WP_073134814.1 or WP_073137021.1 or WP_073139032.1

2. 3-hydroxyacyl-[acyl-carrier-protein] dehydratase (n-C4:0) (3HAD40), EC 4.2.1.58
   (3R)-3-Hydroxyacyl-[acyl-carrier protein] => But-2-enoyl-[acyl-carrier protein] + H2O  (cytosol)
   Genes: WP_073132267.1 or WP_073140301.1

3. Enoyl-[acyl-carrier-protein] reductase (NADH) (n-C4:0) (EAR40x), EC 2.3.1.-
   But-2-enoyl-[acyl-carrier protein] + H+ + Nicotinamide adenine dinucleotide - reduced => Butyryl-ACP (n-C4:0ACP) + Nicotinamide adenine dinucleotide  (cytosol)
   Genes: WP_073134817.1 or WP_073138987.1 or WP_073139090.1

4. 3-oxoacyl-[acyl-carrier-protein] synthase (n-C6:0) (3OAS60), EC 2.3.1.86
   Butyryl-ACP (n-C4:0ACP) + H+ + Malonyl-[acyl-carrier protein] => 3-Oxohexanoyl-[acyl-carrier protein] + Acyl carrier protein + CO2  (cytosol)
   Genes: WP_073134884.1 or WP_073137023.1 or WP_073137875.1

5. 3-oxoacyl-[acyl-carrier-protein] reductase (n-C6:0) (3OAR60), EC 2.3.1.86
   3-Oxohexanoyl-[acyl-carrier protein] + H+ + Nicotinamide adenine dinucleotide phosphate - reduced <=> (R)-3-Hydroxyhexanoyl-[acyl-carrier protein] + Nicotinamide adenine dinucleotide phosphate  (cytosol)
   Genes: WP_073130197.1 or WP_073133225.1 or WP_073134814.1 or WP_073137021.1 or WP_073139032.1

6. 3-hydroxyacyl-[acyl-carrier-protein] dehydratase (n-C6:0) (3HAD60), EC 4.2.1.59
   (R)-3-Hydroxyhexanoyl-[acyl-carrier protein] => H2O + Trans-Hex-2-enoyl-[acyl-carrier protein]  (cytosol)
   Genes: WP_073132267.1 or WP_073140301.1

7. Enoyl-[acyl-carrier-protein] reductase (NADH) (n-C6:0) (EAR60x), EC 2.3.1.-
   H+ + Nicotinamide adenine dinucleotide - reduced + Trans-Hex-2-enoyl-[acyl-carrier protein] => Hexanoyl-ACP (n-C6:0ACP) + Nicotinamide adenine dinucleotide  (cytosol)
   Genes: WP_073134817.1 or WP_073138987.1 or WP_073139090.1

8. 3-oxoacyl-[acyl-carrier-protein] synthase (n-C8:0) (3OAS80), EC 2.3.1.86
   H+ + Hexanoyl-ACP (n-C6:0ACP) + Malonyl-[acyl-carrier protein] => 3-Oxooctanoyl-[acyl-carrier protein] + Acyl carrier protein + CO2  (cytosol)
   Genes: WP_073134884.1 or WP_073137023.1 or WP_073137875.1

9. 3-oxoacyl-[acyl-carrier-protein] reductase (n-C8:0) (3OAR80), EC 2.3.1.86
   3-Oxooctanoyl-[acyl-carrier protein] + H+ + Nicotinamide adenine dinucleotide phosphate - reduced <=> (R)-3-Hydroxyoctanoyl-[acyl-carrier protein] + Nicotinamide adenine dinucleotide phosphate  (cytosol)
   Genes: WP_073130197.1 or WP_073133225.1 or WP_073134814.1 or WP_073137021.1 or WP_073139032.1

10. 3-hydroxyacyl-[acyl-carrier-protein] dehydratase (n-C8:0) (3HAD80), EC 4.2.1.59
   (R)-3-Hydroxyoctanoyl-[acyl-carrier protein] => H2O + Trans-Oct-2-enoyl-[acyl-carrier protein]  (cytosol)
   Genes: WP_073132267.1 or WP_073140301.1

11. Enoyl-[acyl-carrier-protein] reductase (NADH) (n-C8:0) (EAR80x), EC 2.3.1.-
   H+ + Nicotinamide adenine dinucleotide - reduced + Trans-Oct-2-enoyl-[acyl-carrier protein] => Nicotinamide adenine dinucleotide + Octanoyl-ACP (n-C8:0ACP)  (cytosol)
   Genes: WP_073134817.1 or WP_073138987.1 or WP_073139090.1

12. 3-oxoacyl-[acyl-carrier-protein] synthase (n-C10:0) (3OAS100), EC 2.3.1.86
   H+ + Malonyl-[acyl-carrier protein] + Octanoyl-ACP (n-C8:0ACP) => 3-Oxodecanoyl-[acyl-carrier protein] + Acyl carrier protein + CO2  (cytosol)
   Genes: WP_073134884.1 or WP_073137023.1 or WP_073137875.1

13. 3-oxoacyl-[acyl-carrier-protein] reductase (n-C10:0) (3OAR100), EC 2.3.1.86
   3-Oxodecanoyl-[acyl-carrier protein] + H+ + Nicotinamide adenine dinucleotide phosphate - reduced <=> (R)-3-Hydroxydecanoyl-[acyl-carrier protein] + Nicotinamide adenine dinucleotide phosphate  (cytosol)
   Genes: WP_073130197.1 or WP_073133225.1 or WP_073134814.1 or WP_073137021.1 or WP_073139032.1

14. 3-hydroxyacyl-[acyl-carrier-protein] dehydratase (n-C10:0) (3HAD100), EC 4.2.1.59
   (R)-3-Hydroxydecanoyl-[acyl-carrier protein] => H2O + Trans-Dec-2-enoyl-[acyl-carrier protein]  (cytosol)
   Genes: WP_073132267.1 or WP_073140301.1

15. Enoyl-[acyl-carrier-protein] reductase (NADH) (n-C10:0) (EAR100x), EC 2.3.1.-
   H+ + Nicotinamide adenine dinucleotide - reduced + Trans-Dec-2-enoyl-[acyl-carrier protein] => Decanoyl-ACP (n-C10:0ACP) + Nicotinamide adenine dinucleotide  (cytosol)
   Genes: WP_073134817.1 or WP_073138987.1 or WP_073139090.1

16. 3-oxoacyl-[acyl-carrier-protein] synthase (n-C12:0) (3OAS120), EC 2.3.1.86
   Decanoyl-ACP (n-C10:0ACP) + H+ + Malonyl-[acyl-carrier protein] => 3-Oxododecanoyl-[acyl-carrier protein] + Acyl carrier protein + CO2  (cytosol)
   Genes: WP_073134884.1 or WP_073137023.1 or WP_073137875.1

17. 3-oxoacyl-[acyl-carrier-protein] reductase (n-C12:0) (3OAR120), EC 2.3.1.86
   3-Oxododecanoyl-[acyl-carrier protein] + H+ + Nicotinamide adenine dinucleotide phosphate - reduced <=> (R)-3-Hydroxydodecanoyl-[acyl-carrier protein] + Nicotinamide adenine dinucleotide phosphate  (cytosol)
   Genes: WP_073130197.1 or WP_073133225.1 or WP_073134814.1 or WP_073137021.1 or WP_073139032.1

18. 3-hydroxyacyl-[acyl-carrier-protein] dehydratase (n-C12:0) (3HAD120), EC 4.2.1.59
   (R)-3-Hydroxydodecanoyl-[acyl-carrier protein] => H2O + Trans-Dodec-2-enoyl-[acyl-carrier protein]  (cytosol)
   Genes: WP_073132267.1 or WP_073140301.1

19. Enoyl-[acyl-carrier-protein] reductase (NADH) (n-C12:0) (EAR120x), EC 2.3.1.-
   H+ + Nicotinamide adenine dinucleotide - reduced + Trans-Dodec-2-enoyl-[acyl-carrier protein] => Dodecanoyl-ACP (n-C12:0ACP) + Nicotinamide adenine dinucleotide  (cytosol)
   Genes: WP_073134817.1 or WP_073138987.1 or WP_073139090.1

20. 3-oxoacyl-[acyl-carrier-protein] synthase (n-C14:0) (3OAS140), EC 2.3.1.86
   Dodecanoyl-ACP (n-C12:0ACP) + H+ + Malonyl-[acyl-carrier protein] => 3-Oxotetradecanoyl-[acyl-carrier protein] + Acyl carrier protein + CO2  (cytosol)
   Genes: WP_073134884.1 or WP_073137023.1 or WP_073137875.1

21. 3-oxoacyl-[acyl-carrier-protein] reductase (n-C14:0) (3OAR140), EC 2.3.1.86
   3-Oxotetradecanoyl-[acyl-carrier protein] + H+ + Nicotinamide adenine dinucleotide phosphate - reduced <=> (R)-3-Hydroxytetradecanoyl-[acyl-carrier protein] + Nicotinamide adenine dinucleotide phosphate  (cytosol)
   Genes: WP_073130197.1 or WP_073133225.1 or WP_073134814.1 or WP_073137021.1 or WP_073139032.1

22. 3-hydroxyacyl-[acyl-carrier-protein] dehydratase (n-C14:0) (3HAD140), EC 4.2.1.59
   (R)-3-Hydroxytetradecanoyl-[acyl-carrier protein] => H2O + Trans-Tetradec-2-enoyl-[acyl-carrier protein]  (cytosol)
   Genes: WP_073132267.1 or WP_073140301.1

23. Enoyl-[acyl-carrier-protein] reductase (NADH) (n-C14:0) (EAR140x), EC 2.3.1.-
   H+ + Nicotinamide adenine dinucleotide - reduced + Trans-Tetradec-2-enoyl-[acyl-carrier protein] => Myristoyl-ACP (n-C14:0ACP) + Nicotinamide adenine dinucleotide  (cytosol)
   Genes: WP_073134817.1 or WP_073138987.1 or WP_073139090.1

24. 3-oxoacyl-[acyl-carrier-protein] synthase (n-C16:0) (3OAS160), EC 2.3.1.86
   H+ + Malonyl-[acyl-carrier protein] + Myristoyl-ACP (n-C14:0ACP) => 3-Oxohexadecanoyl-[acyl-carrier protein] + Acyl carrier protein + CO2  (cytosol)
   Genes: WP_073134884.1 or WP_073137023.1 or WP_073137875.1

25. 3-oxoacyl-[acyl-carrier-protein] reductase (n-C16:0) (3OAR160), EC 2.3.1.86
   3-Oxohexadecanoyl-[acyl-carrier protein] + H+ + Nicotinamide adenine dinucleotide phosphate - reduced <=> R-3-hydroxypalmitoyl-[acyl-carrier protein] + Nicotinamide adenine dinucleotide phosphate  (cytosol)
   Genes: WP_073130197.1 or WP_073133225.1 or WP_073134814.1 or WP_073137021.1 or WP_073139032.1

26. 3-hydroxyacyl-[acyl-carrier-protein] dehydratase (n-C16:0) (3HAD160), EC 4.2.1.59
   R-3-hydroxypalmitoyl-[acyl-carrier protein] => H2O + Trans-Hexadec-2-enoyl-[acyl-carrier protein]  (cytosol)
   Genes: WP_073132267.1 or WP_073140301.1

27. Enoyl-[acyl-carrier-protein] reductase (NADH) (n-C16:0) (EAR160x), EC 1.3.1.9
   H+ + Nicotinamide adenine dinucleotide - reduced + Trans-Hexadec-2-enoyl-[acyl-carrier protein] => Nicotinamide adenine dinucleotide + Palmitoyl-ACP (n-C16:0ACP)  (cytosol)
   Genes: WP_073134817.1 or WP_073138987.1 or WP_073139090.1

28. 3-oxoacyl-[acyl-carrier-protein] synthase (n-C18:0) (3OAS180), EC 2.3.1.41
   H+ + Malonyl-[acyl-carrier protein] + Palmitoyl-ACP (n-C16:0ACP) => 3-Oxooctadecanoyl-[acyl-carrier protein] + Acyl carrier protein + CO2  (cytosol)
   Genes: WP_073134884.1 or WP_073137023.1 or WP_073137875.1

29. 3-oxoacyl-[acyl-carrier-protein] reductase (n-C18:0) (3OAR180), EC 1.1.1.100
   3-Oxooctadecanoyl-[acyl-carrier protein] + H+ + Nicotinamide adenine dinucleotide phosphate - reduced <=> (R)-3-Hydroxyoctadecanoyl-[acyl-carrier protein] + Nicotinamide adenine dinucleotide phosphate  (cytosol)
   Genes: WP_073130197.1 or WP_073133225.1 or WP_073134814.1 or WP_073137021.1 or WP_073139032.1

30. 3-hydroxyacyl-[acyl-carrier-protein] dehydratase (n-C18:0) (3HAD180), EC 4.2.1.61
   (R)-3-Hydroxyoctadecanoyl-[acyl-carrier protein] => H2O + Trans-octadec-2-enoyl-[acyl-carrier protein]  (cytosol)
   Genes: WP_073132267.1 or WP_073140301.1

31. Enoyl-[acyl-carrier-protein] reductase (NADH) (n-C18:0) (EAR180x), EC 1.3.1.9
   H+ + Nicotinamide adenine dinucleotide - reduced + Trans-octadec-2-enoyl-[acyl-carrier protein] => Nicotinamide adenine dinucleotide + Octadecanoyl-ACP (n-C18:0ACP)  (cytosol)
   Genes: WP_073134817.1 or WP_073138987.1 or WP_073139090.1

32. Enoyl-[acyl-carrier-protein] reductase (NADPH) (n-C18:0) (EAR180y), EC 1.3.1.10
   H+ + Nicotinamide adenine dinucleotide phosphate - reduced + Trans-octadec-2-enoyl-[acyl-carrier protein] => Nicotinamide adenine dinucleotide phosphate + Octadecanoyl-ACP (n-C18:0ACP)  (cytosol)
   Genes: WP_073138987.1 or WP_073139090.1

33. Acyl-[acyl-carrier-protein] synthetase  (n-C16:0) (AACPS3), EC 6.2.1.20
   Acyl carrier protein + ATP + Hexadecanoate (n-C16:0) => AMP + Palmitoyl-ACP (n-C16:0ACP) + Diphosphate  (cytosol)

34. Acyl-[acyl-carrier-protein] synthetase  (n-C16:1) (AACPS4)
   Acyl carrier protein + ATP + Hexadecenoate (n-C16:1) => AMP + Cis-hexadec-9-enoyl-[acyl-carrier protein] (n-C16:1) + Diphosphate  (cytosol)

35. 3-oxoacyl-[acyl-carrier-protein] synthase (n-C18:1) (3OAS181), EC 2.3.1.179
   H+ + Cis-hexadec-9-enoyl-[acyl-carrier protein] (n-C16:1) + Malonyl-[acyl-carrier protein] => 3-oxo-cis-vacc-11-enoyl-[acyl-carrier protein] + Acyl carrier protein + CO2  (cytosol)
   Genes: WP_073134884.1 or WP_073137023.1 or WP_073137875.1

36. 3-oxoacyl-[acyl-carrier-protein] reductase (n-C18:1) (3OAR181), EC 1.1.1.100
   3-oxo-cis-vacc-11-enoyl-[acyl-carrier protein] + H+ + Nicotinamide adenine dinucleotide phosphate - reduced => (R)-3-hydroxy-cis-vacc-11-enoyl-[acyl-carrier protein] + Nicotinamide adenine dinucleotide phosphate  (cytosol)
   Genes: WP_073130197.1 or WP_073133225.1 or WP_073134814.1 or WP_073137021.1 or WP_073139032.1

37. 3-hydroxyacyl-[acyl-carrier-protein] dehydratase (n-C18:1) (3HAD181), EC 4.2.1.61
   (R)-3-hydroxy-cis-vacc-11-enoyl-[acyl-carrier protein] => H2O + Trans-3-cis-11-vacceoyl-[acyl-carrier protein]  (cytosol)
   Genes: WP_073132267.1 or WP_073140301.1

38. Enoyl-[acyl-carrier-protein] reductase (NADH) (n-C18:1) (EAR181x), EC 1.3.1.9
   H+ + Nicotinamide adenine dinucleotide - reduced + Trans-3-cis-11-vacceoyl-[acyl-carrier protein] => Nicotinamide adenine dinucleotide + Cis-octadec-11-enoyl-[acyl-carrier protein] (n-C18:1)  (cytosol)
   Genes: WP_073134817.1 or WP_073138987.1 or WP_073139090.1

39. Enoyl-[acyl-carrier-protein] reductase (NADPH) (n-C18:1) (EAR181y), EC 1.3.1.10
   H+ + Nicotinamide adenine dinucleotide phosphate - reduced + Trans-3-cis-11-vacceoyl-[acyl-carrier protein] => Nicotinamide adenine dinucleotide phosphate + Cis-octadec-11-enoyl-[acyl-carrier protein] (n-C18:1)  (cytosol)
   Genes: WP_073138987.1 or WP_073139090.1

40. Acyl-[acyl-carrier-protein] synthetase  (n-C18:0) (AACPS6), EC 6.2.1.20
   Acyl carrier protein + ATP + Octadecanoate (n-C18:0) => AMP + Octadecanoyl-ACP (n-C18:0ACP) + Diphosphate  (cytosol)

41. Acyl-[acyl-carrier-protein] synthetase  (n-C10:0) (AACPS8), EC 6.2.1.20
   Acyl carrier protein + ATP + Decanoate (n-C10:0) => AMP + Decanoyl-ACP (n-C10:0ACP) + Diphosphate  (cytosol)

42. Enoyl-[acyl-carrier-protein] reductase (NADPH) (n-C16:0) (EAR160y), EC 1.3.1.10
   H+ + Nicotinamide adenine dinucleotide phosphate - reduced + Trans-Hexadec-2-enoyl-[acyl-carrier protein] => Nicotinamide adenine dinucleotide phosphate + Palmitoyl-ACP (n-C16:0ACP)  (cytosol)
   Genes: WP_073138987.1 or WP_073139090.1

43. Enoyl-[acyl-carrier-protein] reductase (NADPH) (n-C14:0) (EAR140y), EC 2.3.1.86
   H+ + Nicotinamide adenine dinucleotide phosphate - reduced + Trans-Tetradec-2-enoyl-[acyl-carrier protein] => Myristoyl-ACP (n-C14:0ACP) + Nicotinamide adenine dinucleotide phosphate  (cytosol)
   Genes: WP_073138987.1 or WP_073139090.1

44. Enoyl-[acyl-carrier-protein] reductase (NADPH) (n-C12:0) (EAR120y), EC 2.3.1.86
   H+ + Nicotinamide adenine dinucleotide phosphate - reduced + Trans-Dodec-2-enoyl-[acyl-carrier protein] => Dodecanoyl-ACP (n-C12:0ACP) + Nicotinamide adenine dinucleotide phosphate  (cytosol)
   Genes: WP_073138987.1 or WP_073139090.1

45. Enoyl-[acyl-carrier-protein] reductase (NADPH) (n-C10:0) (EAR100y), EC 2.3.1.86
   H+ + Nicotinamide adenine dinucleotide phosphate - reduced + Trans-Dec-2-enoyl-[acyl-carrier protein] => Decanoyl-ACP (n-C10:0ACP) + Nicotinamide adenine dinucleotide phosphate  (cytosol)
   Genes: WP_073138987.1 or WP_073139090.1

46. Trans-2-decenoyl-ACP isomerase (T2DECAI)
   Trans-Dec-2-enoyl-[acyl-carrier protein] <=> Cis-dec-3-enoyl-[acyl-carrier protein] (n-C10:1)  (cytosol)
   Genes: WP_073132267.1

47. 3-oxoacyl-[acyl-carrier-protein] synthase (n-C12:1) (3OAS121), EC 2.3.1.41
   Cis-dec-3-enoyl-[acyl-carrier protein] (n-C10:1) + H+ + Malonyl-[acyl-carrier protein] => 3-oxo-cis-dodec-5-enoyl-[acyl-carrier protein] + Acyl carrier protein + CO2  (cytosol)
   Genes: WP_073134884.1 or WP_073137023.1 or WP_073137875.1

48. 3-oxoacyl-[acyl-carrier-protein] reductase (n-C12:1) (3OAR121), EC 1.1.1.100
   3-oxo-cis-dodec-5-enoyl-[acyl-carrier protein] + H+ + Nicotinamide adenine dinucleotide phosphate - reduced => (R)-3-hydroxy-cis-dodec-5-enoyl-[acyl-carrier protein] + Nicotinamide adenine dinucleotide phosphate  (cytosol)
   Genes: WP_073130197.1 or WP_073133225.1 or WP_073134814.1 or WP_073137021.1 or WP_073139032.1

49. 3-hydroxyacyl-[acyl-carrier-protein] dehydratase (n-C12:1) (3HAD121), EC 4.2.1.61
   (R)-3-hydroxy-cis-dodec-5-enoyl-[acyl-carrier protein] => H2O + Trans-3-cis-5-dodecenoyl-[acyl-carrier protein]  (cytosol)
   Genes: WP_073132267.1 or WP_073140301.1

50. Enoyl-[acyl-carrier-protein] reductase (NADH) (n-C12:1) (EAR121x), EC 1.3.1.9
   H+ + Nicotinamide adenine dinucleotide - reduced + Trans-3-cis-5-dodecenoyl-[acyl-carrier protein] => Cis-dodec-5-enoyl-[acyl-carrier protein] (n-C12:1) + Nicotinamide adenine dinucleotide  (cytosol)
   Genes: WP_073134817.1 or WP_073138987.1 or WP_073139090.1

51. 3-oxoacyl-[acyl-carrier-protein] synthase (n-C14:1) (3OAS141), EC 2.3.1.41
   Cis-dodec-5-enoyl-[acyl-carrier protein] (n-C12:1) + H+ + Malonyl-[acyl-carrier protein] => 3-oxo-cis-myristol-7-eoyl-[acyl-carrier protein] + Acyl carrier protein + CO2  (cytosol)
   Genes: WP_073134884.1 or WP_073137023.1 or WP_073137875.1

52. 3-oxoacyl-[acyl-carrier-protein] reductase (n-C14:1) (3OAR141), EC 1.1.1.100
   3-oxo-cis-myristol-7-eoyl-[acyl-carrier protein] + H+ + Nicotinamide adenine dinucleotide phosphate - reduced => (R)-3-hydroxy-cis-myristol-7-eoyl-[acyl-carrier protein] + Nicotinamide adenine dinucleotide phosphate  (cytosol)
   Genes: WP_073130197.1 or WP_073133225.1 or WP_073134814.1 or WP_073137021.1 or WP_073139032.1

53. 3-hydroxyacyl-[acyl-carrier-protein] dehydratase (n-C14:1) (3HAD141), EC 4.2.1.61
   (R)-3-hydroxy-cis-myristol-7-eoyl-[acyl-carrier protein] => H2O + Trans-3-cis-7-myristoleoyl-[acyl-carrier protein]  (cytosol)
   Genes: WP_073132267.1 or WP_073140301.1

54. Enoyl-[acyl-carrier-protein] reductase (NADH) (n-C14:1) (EAR141x), EC 1.3.1.9
   H+ + Nicotinamide adenine dinucleotide - reduced + Trans-3-cis-7-myristoleoyl-[acyl-carrier protein] => Nicotinamide adenine dinucleotide + Cis-tetradec-7-enoyl-[acyl-carrier protein] (n-C14:1)  (cytosol)
   Genes: WP_073134817.1 or WP_073138987.1 or WP_073139090.1

55. 3-oxoacyl-[acyl-carrier-protein] synthase (n-C16:1) (3OAS161), EC 2.3.1.41
   H+ + Malonyl-[acyl-carrier protein] + Cis-tetradec-7-enoyl-[acyl-carrier protein] (n-C14:1) => 3-oxo-cis-palm-9-eoyl-[acyl-carrier protein] + Acyl carrier protein + CO2  (cytosol)
   Genes: WP_073134884.1 or WP_073137023.1 or WP_073137875.1

56. 3-oxoacyl-[acyl-carrier-protein] reductase (n-C16:1) (3OAR161), EC 1.1.1.100
   3-oxo-cis-palm-9-eoyl-[acyl-carrier protein] + H+ + Nicotinamide adenine dinucleotide phosphate - reduced => (R)-3-hydroxy-cis-palm-9-eoyl-[acyl-carrier protein] + Nicotinamide adenine dinucleotide phosphate  (cytosol)
   Genes: WP_073130197.1 or WP_073133225.1 or WP_073134814.1 or WP_073137021.1 or WP_073139032.1

57. 3-hydroxyacyl-[acyl-carrier-protein] dehydratase (n-C16:1) (3HAD161), EC 4.2.1.61
   (R)-3-hydroxy-cis-palm-9-eoyl-[acyl-carrier protein] => H2O + Trans-3-cis-9-palmitoleoyl-[acyl-carrier protein]  (cytosol)
   Genes: WP_073132267.1 or WP_073140301.1

58. Enoyl-[acyl-carrier-protein] reductase (NADH) (n-C16:1) (EAR161x), EC 1.3.1.9
   H+ + Nicotinamide adenine dinucleotide - reduced + Trans-3-cis-9-palmitoleoyl-[acyl-carrier protein] => Cis-hexadec-9-enoyl-[acyl-carrier protein] (n-C16:1) + Nicotinamide adenine dinucleotide  (cytosol)
   Genes: WP_073134817.1 or WP_073138987.1 or WP_073139090.1

59. Enoyl-[acyl-carrier-protein] reductase (NADPH) (n-C16:1) (EAR161y), EC 1.3.1.10
   H+ + Nicotinamide adenine dinucleotide phosphate - reduced + Trans-3-cis-9-palmitoleoyl-[acyl-carrier protein] => Cis-hexadec-9-enoyl-[acyl-carrier protein] (n-C16:1) + Nicotinamide adenine dinucleotide phosphate  (cytosol)
   Genes: WP_073138987.1 or WP_073139090.1

60. Enoyl-[acyl-carrier-protein] reductase (NADPH) (n-C14:1) (EAR141y), EC 1.3.1.10
   H+ + Nicotinamide adenine dinucleotide phosphate - reduced + Trans-3-cis-7-myristoleoyl-[acyl-carrier protein] => Nicotinamide adenine dinucleotide phosphate + Cis-tetradec-7-enoyl-[acyl-carrier protein] (n-C14:1)  (cytosol)
   Genes: WP_073138987.1 or WP_073139090.1

61. Enoyl-[acyl-carrier-protein] reductase (NADPH) (n-C12:1) (EAR121y), EC 1.3.1.10
   H+ + Nicotinamide adenine dinucleotide phosphate - reduced + Trans-3-cis-5-dodecenoyl-[acyl-carrier protein] => Cis-dodec-5-enoyl-[acyl-carrier protein] (n-C12:1) + Nicotinamide adenine dinucleotide phosphate  (cytosol)
   Genes: WP_073138987.1 or WP_073139090.1

62. Enoyl-[acyl-carrier-protein] reductase (NADPH) (n-C8:0) (EAR80y), EC 2.3.1.86
   H+ + Nicotinamide adenine dinucleotide phosphate - reduced + Trans-Oct-2-enoyl-[acyl-carrier protein] => Nicotinamide adenine dinucleotide phosphate + Octanoyl-ACP (n-C8:0ACP)  (cytosol)
   Genes: WP_073138987.1 or WP_073139090.1

63. Enoyl-[acyl-carrier-protein] reductase (NADPH) (n-C6:0) (EAR60y), EC 2.3.1.86
   H+ + Nicotinamide adenine dinucleotide phosphate - reduced + Trans-Hex-2-enoyl-[acyl-carrier protein] => Hexanoyl-ACP (n-C6:0ACP) + Nicotinamide adenine dinucleotide phosphate  (cytosol)
   Genes: WP_073138987.1 or WP_073139090.1

64. Enoyl-[acyl-carrier-protein] reductase (NADPH) (n-C4:0) (EAR40y), EC 2.3.1.86
   But-2-enoyl-[acyl-carrier protein] + H+ + Nicotinamide adenine dinucleotide phosphate - reduced => Butyryl-ACP (n-C4:0ACP) + Nicotinamide adenine dinucleotide phosphate  (cytosol)
   Genes: WP_073138987.1 or WP_073139090.1

65. D-alanine-D-alanine ligase (reversible) (ALAALAr), EC 6.3.2.4
   2 D-Alanine + ATP <=> ADP + D-Alanyl-D-alanine + H+ + Phosphate  (cytosol)
   Genes: WP_073138260.1

66. UDP-N-acetylmuramoyl-L-alanyl-D-glutamyl-meso-2,6-diaminopimeloyl-D-alanyl-D-alanine synthetase (UGMDDS), EC 6.3.2.10
   D-Alanyl-D-alanine + ATP + UDP-N-acetylmuramoyl-L-alanyl-D-gamma-glutamyl-meso-2,6-diaminopimelate => ADP + H+ + Phosphate + UDP-N-acetylmuramoyl-L-alanyl-D-glutamyl-meso-2,6-diaminopimeloyl-D-alanyl-D-alanine  (cytosol)
   Genes: WP_073138272.1

67. Phospho-N-acetylmuramoyl-pentapeptide-transferase (meso-2,6-diaminopimelate) (PAPPT3), EC 2.7.8.13
   Undecaprenyl phosphate + UDP-N-acetylmuramoyl-L-alanyl-D-glutamyl-meso-2,6-diaminopimeloyl-D-alanyl-D-alanine => Undecaprenyl-diphospho-N-acetylmuramoyl-L-alanyl-D-glutamyl-meso-2,6-diaminopimeloyl-D-alanyl-D-alanine + UMP  (cytosol)
   Genes: WP_073138270.1

68. UDP-N-acetylglucosamine-N-acetylmuramyl-(pentapeptide)pyrophosphoryl-undecaprenol N-acetylglucosamine transferase (UAGPT3), EC 2.4.1.227
   UDP-N-acetyl-D-glucosamine + Undecaprenyl-diphospho-N-acetylmuramoyl-L-alanyl-D-glutamyl-meso-2,6-diaminopimeloyl-D-alanyl-D-alanine => H+ + Undecaprenyl-diphospho-N-acetylmuramoyl-(N-acetylglucosamine)-L-ala-D-glu-meso-2,6-diaminopimeloyl-D-ala-D-ala + UDP  (cytosol)
   Genes: WP_073138266.1

69. Ethanolamine ammonia-lyase (ETHAAL), EC 4.3.1.7
   Ethanolamine => Acetaldehyde + Ammonium  (cytosol)
   Genes: WP_073131407.1 and WP_073131409.1

70. Fatty-acid-CoA ligase (decanoate transport via vectoral Co-A coupling) (FACOAL100t2pp)
   ATP [cytosol] + Coenzyme A [cytosol] + Decanoate (n-C10:0) [periplasm] + H+ [periplasm] => AMP [cytosol] + Decanoyl-CoA (n-C10:0CoA) [cytosol] + H+ [cytosol] + Diphosphate [cytosol]
   Genes: WP_073134820.1 or WP_086061820.1 or WP_086062357.1

71. Fatty-acid-CoA thioesterase (decanoate) (FACOAE100), EC 3.1.2.2
   Decanoyl-CoA (n-C10:0CoA) + H2O => Coenzyme A + Decanoate (n-C10:0) + H+  (cytosol)

72. Fatty-acid-CoA ligase (dodecanoate transport via vectoral Co-A coupling) (FACOAL120t2pp)
   ATP [cytosol] + Coenzyme A [cytosol] + Dodecanoate (n-C12:0) [periplasm] + H+ [periplasm] => AMP [cytosol] + Dodecanoyl-CoA (n-C12:0CoA) [cytosol] + H+ [cytosol] + Diphosphate [cytosol]
   Genes: WP_073134820.1 or WP_086061820.1 or WP_086062357.1

73. Fatty-acid-CoA ligase (tetradecanoate transport via vectoral Co-A coupling) (FACOAL140t2pp)
   ATP [cytosol] + Coenzyme A [cytosol] + H+ [periplasm] + Tetradecanoate (n-C14:0) [periplasm] => AMP [cytosol] + H+ [cytosol] + Diphosphate [cytosol] + Tetradecanoyl-CoA (n-C14:0CoA) [cytosol]
   Genes: WP_073134820.1 or WP_086061820.1 or WP_086062357.1

74. Fatty-acid-CoA thioesterase (tetradecanoate) (FACOAE140), EC 3.1.2.2
   H2O + Tetradecanoyl-CoA (n-C14:0CoA) => Coenzyme A + H+ + Tetradecanoate (n-C14:0)  (cytosol)
   Genes: WP_073140069.1

75. Fatty-acid-CoA ligase (tetradecenoate transport via vectoral Co-A coupling) (FACOAL141t2pp)
   ATP [cytosol] + Coenzyme A [cytosol] + H+ [periplasm] + Tetradecenoate (n-C14:1) [periplasm] => AMP [cytosol] + H+ [cytosol] + Diphosphate [cytosol] + Tetradecenoyl-CoA (n-C14:1CoA) [cytosol]
   Genes: WP_073134820.1 or WP_086061820.1 or WP_086062357.1

76. Fatty-acid-CoA ligase (hexadecanoate transport via vectoral Co-A coupling) (FACOAL160t2pp)
   ATP [cytosol] + Coenzyme A [cytosol] + H+ [periplasm] + Hexadecanoate (n-C16:0) [periplasm] => AMP [cytosol] + H+ [cytosol] + Palmitoyl-CoA (n-C16:0CoA) [cytosol] + Diphosphate [cytosol]
   Genes: WP_073134820.1 or WP_086061820.1 or WP_086062357.1

77. Fatty-acid-CoA thioesterase (hexadecanoate) (FACOAE160), EC 3.1.2.22
   H2O + Palmitoyl-CoA (n-C16:0CoA) => Coenzyme A + H+ + Hexadecanoate (n-C16:0)  (cytosol)
   Genes: WP_073140069.1

78. Fatty-acid-CoA ligase (hexadecenoate transport via vectoral Co-A coupling) (FACOAL161t2pp)
   ATP [cytosol] + Coenzyme A [cytosol] + H+ [periplasm] + Hexadecenoate (n-C16:1) [periplasm] => AMP [cytosol] + H+ [cytosol] + Hexadecenoyl-CoA (n-C16:1CoA) [cytosol] + Diphosphate [cytosol]
   Genes: WP_073134820.1 or WP_086061820.1 or WP_086062357.1

79. Fatty-acid-CoA thioesterase (hexadecenoate) (FACOAE161)
   H2O + Hexadecenoyl-CoA (n-C16:1CoA) => Coenzyme A + H+ + Hexadecenoate (n-C16:1)  (cytosol)
   Genes: WP_073140069.1

80. Fatty-acid-CoA ligase (octadecanoate transport via vectoral Co-A coupling) (FACOAL180t2pp)
   ATP [cytosol] + Coenzyme A [cytosol] + H+ [periplasm] + Octadecanoate (n-C18:0) [periplasm] => AMP [cytosol] + H+ [cytosol] + Diphosphate [cytosol] + Stearoyl-CoA (n-C18:0CoA) [cytosol]
   Genes: WP_073134820.1 or WP_086061820.1 or WP_086062357.1

81. Fatty-acid-CoA ligase (octadecenoate transport via vectoral Co-A coupling) (FACOAL181t2pp)
   ATP [cytosol] + Coenzyme A [cytosol] + H+ [periplasm] + Octadecenoate (n-C18:1) [periplasm] => AMP [cytosol] + H+ [cytosol] + Octadecenoyl-CoA (n-C18:1CoA) [cytosol] + Diphosphate [cytosol]
   Genes: WP_073134820.1 or WP_086061820.1 or WP_086062357.1

82. Fatty-acid-CoA ligase (hexanoate transport via vectoral Co-A coupling) (FACOAL60t2pp)
   ATP [cytosol] + Coenzyme A [cytosol] + H+ [periplasm] + Hexanoate (n-C6:0) [periplasm] => AMP [cytosol] + H+ [cytosol] + Hexanoyl-CoA (n-C6:0CoA) [cytosol] + Diphosphate [cytosol]
   Genes: WP_073134820.1 or WP_086061820.1 or WP_086062357.1

83. Fatty-acid-CoA ligase (octanoate transport via vectoral Co-A coupling) (FACOAL80t2pp)
   ATP [cytosol] + Coenzyme A [cytosol] + H+ [periplasm] + Octanoate (n-C8:0) [periplasm] => AMP [cytosol] + H+ [cytosol] + Octanoyl-CoA (n-C8:0CoA) [cytosol] + Diphosphate [cytosol]
   Genes: WP_073134820.1 or WP_086061820.1 or WP_086062357.1

84. Fatty-acid-CoA thioesterase (octanoate) (FACOAE80)
   H2O + Octanoyl-CoA (n-C8:0CoA) => Coenzyme A + H+ + Octanoate (n-C8:0)  (cytosol)

85. Glucosamine-1-phosphate N-acetyltransferase (G1PACT), EC 2.3.1.157
   Acetyl-CoA + D-Glucosamine 1-phosphate => N-Acetyl-D-glucosamine 1-phosphate + Coenzyme A + H+  (cytosol)
   Genes: WP_073136527.1

86. UDP-N-acetylglucosamine diphosphorylase (UAGDP), EC 2.7.7.23
   N-Acetyl-D-glucosamine 1-phosphate + H+ + UTP => Diphosphate + UDP-N-acetyl-D-glucosamine  (cytosol)
   Genes: WP_073136527.1

87. UDP-N-acetylglucosamine 1-carboxyvinyltransferase (UAGCVT), EC 2.5.1.7
   Phosphoenolpyruvate + UDP-N-acetyl-D-glucosamine => Phosphate + UDP-N-acetyl-3-O-(1-carboxyvinyl)-D-glucosamine  (cytosol)
   Genes: WP_073135917.1

88. UDP-N-acetylenolpyruvoylglucosamine reductase (UAPGR), EC 1.3.1.98
   H+ + Nicotinamide adenine dinucleotide phosphate - reduced + UDP-N-acetyl-3-O-(1-carboxyvinyl)-D-glucosamine => Nicotinamide adenine dinucleotide phosphate + UDP-N-acetylmuramate  (cytosol)
   Genes: WP_073138262.1

89. UDP-N-acetylmuramoyl-L-alanine synthetase (UAMAS), EC 6.3.2.8
   L-Alanine + ATP + UDP-N-acetylmuramate => ADP + H+ + Phosphate + UDP-N-acetylmuramoyl-L-alanine  (cytosol)
   Genes: WP_073138264.1

90. UDP-N-acetylmuramoyl-L-alanyl-D-glutamate synthetase (UAMAGS), EC 6.3.2.9
   ATP + D-Glutamate + UDP-N-acetylmuramoyl-L-alanine => ADP + H+ + Phosphate + UDP-N-acetylmuramoyl-L-alanyl-D-glutamate  (cytosol)
   Genes: WP_073138342.1

91. UDP-N-acetylmuramoyl-L-alanyl-D-glutamyl-meso-2,6-diaminopimelate synthetase (UAAGDS), EC 6.3.2.13
   Meso-2,6-Diaminoheptanedioate + ATP + UDP-N-acetylmuramoyl-L-alanyl-D-glutamate => ADP + H+ + Phosphate + UDP-N-acetylmuramoyl-L-alanyl-D-gamma-glutamyl-meso-2,6-diaminopimelate  (cytosol)
   Genes: WP_073138340.1

92. UTP-glucose-1-phosphate uridylyltransferase (irreversible) (GALUi), EC 2.7.7.9
   D-Glucose 1-phosphate + H+ + UTP => Diphosphate + UDPglucose  (cytosol)
   Genes: WP_073134143.1 or WP_073138089.1

93. UDPglucose 6-dehydrogenase (UDPGD), EC 1.1.1.22
   H2O + 2 Nicotinamide adenine dinucleotide + UDPglucose => 3 H+ + 2 Nicotinamide adenine dinucleotide - reduced + UDP-D-glucuronate  (cytosol)
   Genes: WP_073134072.1 or WP_073134801.1 or WP_086062206.1

94. Glutamine-fructose-6-phosphate transaminase (GF6PTA), EC 2.6.1.16
   D-Fructose 6-phosphate + L-Glutamine => D-Glucosamine 6-phosphate + L-Glutamate  (cytosol)
   Genes: WP_073136529.1

95. Phosphoglucosamine mutase (PGAMT), EC 5.4.2.10
   D-Glucosamine 1-phosphate <=> D-Glucosamine 6-phosphate  (cytosol)
   Genes: WP_073135682.1

96. Murein D,D-carboxypeptidase (murein5px4p) (periplasm) (MDDCP1ex), EC 3.4.16.4
   H2O + Two disacharide linked murein units, pentapeptide crosslinked tetrapeptide (A2pm->D-ala) (middle of chain) => D-Alanine + Two disacharide linked murein units, tetrapeptide corsslinked tetrapeptide (A2pm->D-ala) (middle of chain)  (extracellular space)
   Genes: WP_086062487.1

97. Murein D,D-carboxypeptidase (murein5px4px4p) (periplasm) (MDDCP2ex), EC 3.4.16.4
   H2O + Three disacharide linked murein units (pentapeptide crosslinked tetrapeptide (A2pm->D-ala) tetrapeptide corsslinked tetrapeptide (A2pm->D-ala)) (middle of chain) => D-Alanine + Three disacharide linked murein units (tetrapeptide crosslinked tetrapeptide (A2pm->D-ala) & tetrapeptide corsslinked tetrapeptide (A2pm->D-ala)) (middle of chain)  (extracellular space)
   Genes: WP_086062487.1

98. Murein D,D-carboxypeptidase (murein5p5p) (periplasm) (MDDCP3ex), EC 3.4.16.4
   H2O + Two linked disacharide pentapeptide murein units (uncrosslinked, middle of chain) => D-Alanine + Two linked disacharide pentapeptide and tetrapeptide murein units (uncrosslinked, middle of chain)  (extracellular space)
   Genes: WP_086062487.1

99. Murein D,D-carboxypeptidase (murein5p4p) (periplasm) (MDDCP4ex), EC 3.4.16.4
   H2O + Two linked disacharide pentapeptide and tetrapeptide murein units (uncrosslinked, middle of chain) => D-Alanine + Two linked disacharide tetrapeptide murein units (uncrosslinked, middle of chain)  (extracellular space)
   Genes: WP_086062487.1

100. Murein D,D-carboxypeptidase (murein5p3p) (periplasm) (MDDCP5ex), EC 3.4.16.4
   H2O + Two linked disacharide pentapeptide and tripeptide murein units (uncrosslinked, middle of chain) => D-Alanine + Two linked disacharide tetrapeptide and tripeptide murein units (uncrosslinked, middle of chain)  (extracellular space)
   Genes: WP_086062487.1

101. Myo-inositol 1-phosphatase (MI1PP), EC 3.1.3.25
   H2O + 1D-myo-Inositol 1-phosphate => Myo-Inositol + Phosphate  (cytosol)
   Genes: WP_073131305.1 or WP_073135752.1

102. DTDP-4-dehydrorhamnose reductase (TDPDRR), EC 1.1.1.133
   DTDP-4-dehydro-6-deoxy-L-mannose + H+ + Nicotinamide adenine dinucleotide phosphate - reduced => DTDP-L-rhamnose + Nicotinamide adenine dinucleotide phosphate  (cytosol)
   Genes: WP_073138000.1

103. Undecaprenyl-diphosphatase (UDCPDP)
   H2O + Undecaprenyl diphosphate => H+ + Phosphate + Undecaprenyl phosphate  (cytosol)
   Genes: WP_073131313.1

104. Undecaprenyl phosphate 4-amino-4-deoxy L-arabinose synthase (UPLA4NT)
   Undecaprenyl phosphate + Uridine 5''-diphospho-{beta}-4-deoxy-4-amino-L-arabinose => Undecaprenyl phosphate-4-amino-4-deoxy-L-arabinose + UDP  (cytosol)
   Genes: WP_073138288.1

105. GDP-mannose phyrophosphatase (GDPMNP), EC 3.6.1.21
   GDP-D-mannose + H2O => GMP + 2 H+ + D-Mannose 1-phosphate  (cytosol)

106. Mannose-1-phosphate guanylyltransferase (GDP) (MAN1PT2), EC 2.7.7.22
   GDP + H+ + D-Mannose 1-phosphate => GDP-D-mannose + Phosphate  (cytosol)
   Genes: WP_073133568.1 or WP_073135783.1